# Teichoic acid biosynthesis - Legionella pneumophila Corby
KEGG pathway lpc00552
Organism: Legionella pneumophila Corby (Prokaryotes > Bacteria > other Gammaproteobacteria > Legionella)
The steps and any description are KEGG's general ones. This genome's genes are matched to them by orthology.
Class: Metabolism > Glycan biosynthesis and metabolism

Reactions
UDP-D-glucose + 1,2-Diacyl-sn-glycerol => alpha-Glc-DAG. UDP-D-glucose + 1,2-Diacyl-sn-glycerol <=> UDP + alpha-Glc-DAG (R12902, EC 2.4.1.337). Catalysed by 1,2-diacylglycerol 3-alpha-glucosyltransferase: LPC_1061.
